# External stimuli response > symbiont > arbuscule branching > transcription factor (RAD1)

Organism: Solanum tuberosum
Source: MapMan bin assignment (PLAZA 5.0)

Genes assigned to this bin (2):
- LOC102586835 (DELLA protein RGL1-like)
- PGSC0003DMG400020243

Identifier: 26.10.2.3
Parent bin: External stimuli response > symbiont > arbuscule branching
